Phenylpropanoid biosynthesis in Mycobacterium senriense
Subsystem of 2775496.3 (emmamglass/ProbioticsAndWomensHealth), a genome-scale metabolic model of Mycobacterium senriense. It holds 4 reactions and 10 genes.
The model file names no subsystems; reactions are grouped by the subsystem or pathway that their identifiers have in BiGG, VMH, KEGG or MetaCyc, so a group may be only a fragment of its pathway.
Gene identifiers with a prefix, such as tco:Theco_1395, appear to be sequence matches in KEGG and can belong to other species.

1. S-Adenosyl-L-Methionine:Caffeoyl-Coa 3-O-Methyltransferase (rxn33703_c), EC 2.1.1.104
   5-Hydroxyferuloyl-CoA + S-Adenosyl-L-methionine <-> Sinapoyl-CoA + S-Adenosyl-homocysteine + H+  (cytosol)
   Genes: tco:Theco_1395 or stro:STRMOE7_12720 or rrs:RoseRS_2965 or opr:Ocepr_0065

2. Beta-D-Glucosyl-2-Coumarinate Glucohydrolase (rxn33569_c), EC 3.2.1.21
   beta-D-Glucosyl-2-coumarinate + H2O <-> 2-Coumarinate + beta-D-Glucose  (cytosol)
   Genes: mmal:CKJ54_23395 or psei:GCE65_08370 or noa:BKM31_32915 or mfol:DXT68_14260

3. phenylacrylic acid decarboxylase (rxn02118_c), EC 4.1.1.-
   4-Coumarate + H+ -> 4-Vinylphenol + CO2  (cytosol)
   Genes: srz:AXX16_4170 or bsym:CIT39_03230

4. rxn02415 (rxn02415_c), EC 4.1.1.-
   Caffeate + H+ -> 3,4-Dihydroxystyrene + CO2  (cytosol)
   Genes: srz:AXX16_4170 or bsym:CIT39_03230